EMBL GEMs Geobacter pickeringii G13: Exchange and demand reactions
Organism: Geobacter pickeringii G13
134 reactions.

Boundary reactions, extracellular space, both ways: H2O; Meso-2,6-Diaminoheptanedioate; H+; 2-Oxobutanoate; 2-Phosphoglycolate; 3,4-Dihydroxybenzoate; L-Leucine; 3-Methylbutanoic acid; 3-Oxoadipate; 4-Hydroxybenzaldehyde; 4-Hydroxy-benzyl alcohol; 4-Hydroxybenzoate; L-Alanine; Chloride; Acetaldehyde; Acetate; Choline; Phosphate; Ammonium; 2-Oxoglutarate; L-Malate; L-Asparagine; L-Cysteine; L-Glutamine; L-Threonine; Cys-Gly; Maltose; D Arabinose; Fe3+; L-Lysine; L-Aspartate; Arsenite; Arsenate; Potassium; L-Proline; Methanol; Butanol; Butanesulfonate; Butyrate (n-C4:0); Benzaldehyde; Benzoate; Calcium; Magnesium; Mn2+; Co2+; Zinc; Succinate; Formate; Oxalate; CO2; Carbon monoxide; P-Cresol; Cytosine; Cu2+; Cu+; O2; L-Glutamate; Decanoate (n-C10:0); Anode (oxidized); Anode (reduced); Outer Membrane Cytochrome c type oxidized (high potential); Outer Membrane Cytochrome c reduced (high potential); D-Galacturonate; Ethanolamine; Ethanesulfonate; Ethanol; H2; Fe2+; Fumarate; Sn-Glycero-3-phosphoethanolamine; D-Glucuronate; Glycine betaine; Glycolate; Glycerol; 3-hydroxy tetradecanoate (n-C14:0); 4-Amino-4-deoxy-L-arabinose modified core oligosaccharide lipid A (G. metallireducens, variant 1); 4-Amino-4-deoxy-L-arabinose modified core oligosaccharide lipid B (G. metallireducens, variant 1); 4-Amino-4-deoxy-L-arabinose modified core oligosaccharide lipid A (G. metallireducens, variant 2); Guanine; Hydrogen sulfide; 4-Hydroxyphenylacetate; Hypoxanthine; Taurine; Isobutyrate; Indole 3 acetaldehyde; L-Isoleucine; Isethionic acid; KDO(2)-lipid IV(A); KDO(2)-lipid IV(B); L-Cysteate; KDO(2)-lipid (A); KDO(2)-lipid (B); L-Lactate; D-Mannose 6-phosphate; L-Methionine; Mn4+; Molybdate; Undecaprenyl-diphospho-N-acetylmuramoyl-(N-acetylglucosamine)-L-ala-D-glu-meso-2,6-diaminopimeloyl-D-ala-D-ala; Methanesulfonate; Nitrogen; Nitrite; Nitrate; Nitric oxide; Oxaloacetate; Undecaprenyl diphosphate galactose-rhamnose-mannose-abequose-acetyl; Octanoate (n-C8:0); Orotate; Phenylacetic acid; Phosphoenolpyruvate; Propionate (n-C3:0); 1-Propanol; L-Prolinylglycine; Pyruvate; Sulfate; L-Valine; Spermidine; Sulfite; Sulfur; Sulfoacetate; Technetium(IV); Technetium(VII); Uranium(IV); Uranium(VI); Thymidine; Toluene; Thiosulfate; Vanadium(IV); Vanadium(V).

Boundary reactions, cytosol, leaves the system: 5'-deoxyribose; Bis-molybdopterin guanine dinucleotide; Heme O; Lipoate (protein bound); Molybdopterin guanine dinucleotide; Siroheme.